# Cell cycle organisation > cell cycle control > cyclin-dependent regulation > cyclin activities > cyclin (SDS)

Organism: Cardamine hirsuta
Source: MapMan bin assignment (PLAZA 5.0)

Genes assigned to this bin (1):
- CARHR015280

Identifier: 13.1.1.1.11
Parent bin: Cell cycle organisation > cell cycle control > cyclin-dependent regulation > cyclin activities
